Vesicle trafficking > post-Golgi trafficking > clathrin coated vesicle (CCV) machinery > AP-1 trans-Golgi network cargo adaptor complex > large subunit gamma (AP1G)
Miscanthus sinensis, MapMan bin assignment (PLAZA 5.0)

Identifier: 22.3.1.2.1
Parent bin: Vesicle trafficking > post-Golgi trafficking > clathrin coated vesicle (CCV) machinery > AP-1 trans-Golgi network cargo adaptor complex

Genes assigned to this bin (4):
- Misin07G531700
- Misin08G316000
- Misin18G083400
- Misin19G054800
